# Lipid metabolism > lipid degradation > sphingolipid degradation > ceramidase activities

Organism: Brassica napus
Source: MapMan bin assignment (PLAZA 5.0)

Lipid metabolism > lipid degradation > sphingolipid degradation > ceramidase activities > neutral ceramidase (NCER) (8):
- A04p29150
- A05p07990
- A08p35690
- A10p05940
- C04p09650
- C04p66360
- C05p05430
- C08p03000

Lipid metabolism > lipid degradation > sphingolipid degradation > ceramidase activities > alkaline ceramidase (ACER) (5):
A01p13690, A03p53470, A08p15660, C01p16580, C07p51800

Lipid metabolism > lipid degradation > sphingolipid degradation > ceramidase activities > alkaline ceramidase (TOD1) (4):
A02p29780, A06p46080, C02p47180, C07p29440

Identifier: 5.7.5.2
Parent bin: Lipid metabolism > lipid degradation > sphingolipid degradation
Child terms with annotated genes: Lipid metabolism > lipid degradation > sphingolipid degradation > ceramidase activities > neutral ceramidase (NCER) (8); Lipid metabolism > lipid degradation > sphingolipid degradation > ceramidase activities > alkaline ceramidase (ACER) (5); Lipid metabolism > lipid degradation > sphingolipid degradation > ceramidase activities > alkaline ceramidase (TOD1) (4)
